Tricarboxylic acid cycle in Austrofundulus limnaeus

Class: Carbohydrate metabolism. Proteins placed by automatic annotation (unreviewed entries).

Sub-pathway: isocitrate from oxaloacetate
Step 1 of 2: citrate synthase (unknown stereospecificity) (EC 2.3.3.16); citrate (Si)-synthase (EC 2.3.3.1). Genes: cs (A0A2I4BVB6)
  oxaloacetate + acetyl-CoA + H2O = citrate + CoA + H(+) [RHEA:16845]
Step 2 of 2: aconitate hydratase (EC 4.2.1.3). Genes: LOC106520686 (A0A2I4BKT6), aco2 (A0A2I4CVA4)
  citrate = D-threo-isocitrate [RHEA:10336]

Sub-pathway: succinate from succinyl-CoA (ligase route)
Step 1 of 1: succinate--CoA ligase (ADP-forming) (EC 6.2.1.5). Genes: sucla2 (A0A2I4CDZ3)
  succinate + ATP + CoA = succinyl-CoA + ADP + phosphate [RHEA:17661]
Step 1 of 1: succinate--CoA ligase (ADP-forming) (EC 6.2.1.5); succinate--CoA ligase (GDP-forming) (EC 6.2.1.4). Genes: suclg1 (A0A2I4B6G3)
  succinate + ATP + CoA = succinyl-CoA + ADP + phosphate [RHEA:17661]
  GTP + succinate + CoA = succinyl-CoA + GDP + phosphate [RHEA:22120]
Step 1 of 1: succinate--CoA ligase (GDP-forming) (EC 6.2.1.4). Genes: suclg2 (A0A2I4BC24)
  GTP + succinate + CoA = succinyl-CoA + GDP + phosphate [RHEA:22120]

Sub-pathway: fumarate from succinate (eukaryal route)
Step 1 of 1: succinate dehydrogenase (EC 1.3.5.1). Genes: LOC106518919 (A0A2I4BDJ1)
  a quinone + succinate = fumarate + a quinol [RHEA:40523]
Step 1 of 1: succinate dehydrogenase (EC 1.3.5.1). Genes: LOC106511695 (A0A2I4AK76)
  a quinone + succinate = fumarate + a quinol [RHEA:40523]
  (R)-malate + a quinone = enol-oxaloacetate + a quinol [RHEA:79827]
  (S)-malate + a quinone = enol-oxaloacetate + a quinol [RHEA:79831]
Step 1 of 1: succinate dehydrogenase (EC 1.3.5.1). Genes: sdhb (A0A2I4B250), LOC106518919 (A0A2I4BDJ4)
  a quinone + succinate = fumarate + a quinol [RHEA:40523]
  (S)-malate + a quinone = enol-oxaloacetate + a quinol [RHEA:79831]
  (R)-malate + a quinone = enol-oxaloacetate + a quinol [RHEA:79827]
Step 1 of 1: succinate dehydrogenase (EC 1.3.5.1). Genes: sdha (A0A2I4CI24)
  a quinone + succinate = fumarate + a quinol [RHEA:40523]
  (S)-malate + a quinone = enol-oxaloacetate + a quinol [RHEA:79831]
  (R)-malate + a quinone = enol-oxaloacetate + a quinol [RHEA:79827]
  a ubiquinone + succinate = a ubiquinol + fumarate [RHEA:13713]

Sub-pathway: (S)-malate from fumarate
Step 1 of 1: fumarate hydratase (EC 4.2.1.2). Genes: fh (A0A2I4BPG7)
  (S)-malate = fumarate + H2O [RHEA:12460]
